# Vesicle trafficking > Golgi-ER retrograde trafficking > vesicle tethering > DSL1 tethering complex > component MIP1

Organism: Chlamydomonas reinhardtii
Source: MapMan bin assignment (PLAZA 5.0)

Genes assigned to this bin (1):
- CHLRE_07g326300v5 (uncharacterized protein)

Identifier: 22.2.3.2.2
Parent bin: Vesicle trafficking > Golgi-ER retrograde trafficking > vesicle tethering > DSL1 tethering complex
